Protein translocation > chloroplast > outer envelope TOC translocation system > regulatory factor (Toc12)
Brassica rapa, MapMan bin assignment (PLAZA 5.0)

Identifier: 23.1.2.5
Parent bin: Protein translocation > chloroplast > outer envelope TOC translocation system

Genes assigned to this bin (3):
- BraA02t07304Z
- BraA07t30338Z
- BraA07t31985Z
